Organism: Laccaria bicolor S238N-H82. Proteins placed by automatic annotation (unreviewed entries).

Sub-pathway: L-glutamate from L-proline
Step 2 of 2: L-glutamate gamma-semialdehyde dehydrogenase (EC 1.2.1.88). Genes: LACBIDRAFT_188701 (B0CZR8)
  L-glutamate 5-semialdehyde + NAD(+) + H2O = L-glutamate + NADH + 2 H(+) [RHEA:30235]

Pathway: L-proline degradation into L-glutamate (amino-acid degradation) in Laccaria bicolor S238N-H82.
